Methylglyoxal degradation in Metallibacterium scheffleri

Class: Secondary metabolite metabolism. Proteins placed by automatic annotation (unreviewed entries).

Sub-pathway: (R)-lactate from methylglyoxal
Step 2 of 2: hydroxyacylglutathione hydrolase (EC 3.1.2.6). Genes: gloB (B1806_12585, A0A4S3KJ60)
  an S-(2-hydroxyacyl)glutathione + H2O = a 2-hydroxy carboxylate + glutathione + H(+) [RHEA:21864]
